(S)-allantoin degradation in Pseudogymnoascus verrucosus

Class: Nitrogen metabolism. Proteins placed by automatic annotation (unreviewed entries).

Sub-pathway: allantoate from (S)-allantoin
Step 1 of 1: allantoinase (EC 3.5.2.5). Genes: VE01_08710 (A0A1B8GCC9)
  (S)-allantoin + H2O = allantoate + H(+) [RHEA:17029]
